FAD biosynthesis in Pontibacter fetidus

Class: Cofactor biosynthesis. Proteins placed by automatic annotation (unreviewed entries).

Sub-pathway: FAD from FMN
Step 1 of 1: FAD synthase (EC 2.7.7.2); riboflavin kinase (EC 2.7.1.26). Genes: GWO68_15115 (A0A6B2H4E0)
  FMN + ATP + H(+) = FAD + diphosphate [RHEA:17237]
  riboflavin + ATP = FMN + ADP + H(+) [RHEA:14357]
